Organism: Trochodendron aralioides
Source: MapMan bin assignment (PLAZA 5.0)

Genes assigned to this bin (1):
- TAR371G0286

MapMan bin: RNA processing > organelle machinery > pre-mRNA splicing > plastidial RNA splicing > group-II intron splicing > CRS2-CAF splicing factor complexes > component CRS2
Identifier: 16.11.4.1.1.9.1
Parent bin: RNA processing > organelle machinery > pre-mRNA splicing > plastidial RNA splicing > group-II intron splicing > CRS2-CAF splicing factor complexes
